Acetoin degradation in Kribbella pittospori

Class: Ketone degradation. Proteins placed by automatic annotation (unreviewed entries).

Other members. Genes: E0H73_23650 (A0A4R0KGK6)
